MapMan bin: Vesicle trafficking > post-Golgi trafficking > vesicle tethering > RAB5-RAB7-dependent pathway
Species: Triticum dicoccoides
Database: MapMan bin assignment (PLAZA 5.0)
Identifier: 22.3.4.5
Parent bin: Vesicle trafficking > post-Golgi trafficking > vesicle tethering
Child terms with annotated genes: Vesicle trafficking > post-Golgi trafficking > vesicle tethering > RAB5-RAB7-dependent pathway > small GTPase (RAB5) (10); Vesicle trafficking > post-Golgi trafficking > vesicle tethering > RAB5-RAB7-dependent pathway > RAB5 nucleotide exchange factor (VPS9) (6); Vesicle trafficking > post-Golgi trafficking > vesicle tethering > RAB5-RAB7-dependent pathway > RAB5 canonical effector (EREX) (2); Vesicle trafficking > post-Golgi trafficking > vesicle tethering > RAB5-RAB7-dependent pathway > RAB5 plant-specific effector (PUF2) (2); Vesicle trafficking > post-Golgi trafficking > vesicle tethering > RAB5-RAB7-dependent pathway > MON1-CCZ1 RAB7 nucleotide exchange factor complex (6)

Vesicle trafficking > post-Golgi trafficking > vesicle tethering > RAB5-RAB7-dependent pathway > small GTPase (RAB5) (10):
- LOC119267678 (ras-related protein RABF1-like)
- LOC119284739 (ras-related protein RABF1-like)
- LOC119287113 (ras-related protein Rab5A-like)
- LOC119294592 (ras-related protein Rab5A-like)
- LOC119298817 (ras-related protein Rab5A)
- LOC119307072 (ras-related protein Rab5A-like)
- LOC119331900 (ras-related protein RABF1-like)
- LOC119332083 (ras-related protein RHN1-like)
- TRIDC4BG046520
- TRIDC7BG055140

Vesicle trafficking > post-Golgi trafficking > vesicle tethering > RAB5-RAB7-dependent pathway > RAB5 nucleotide exchange factor (VPS9) (6):
- LOC119285188 (vacuolar protein sorting-associated protein 9A-like)
- LOC119287461 (vacuolar protein sorting-associated protein 9A-like)
- LOC119290909 (vacuolar protein sorting-associated protein 9A-like)
- LOC119312790 (vacuolar protein sorting-associated protein 9A-like)
- TRIDC3BG063760
- TRIDC6BG060810

Vesicle trafficking > post-Golgi trafficking > vesicle tethering > RAB5-RAB7-dependent pathway > RAB5 canonical effector (EREX) (2):
LOC119329062, TRIDC7BG069290

Vesicle trafficking > post-Golgi trafficking > vesicle tethering > RAB5-RAB7-dependent pathway > RAB5 plant-specific effector (PUF2) (2):
TRIDC5AG054000, TRIDC5BG057950

Vesicle trafficking > post-Golgi trafficking > vesicle tethering > RAB5-RAB7-dependent pathway > MON1-CCZ1 RAB7 nucleotide exchange factor complex (6):
TRIDC3BG087240 TRIDC6AG054260 TRIDC3AG075830 LOC119298992 TRIDC6BG063430 LOC119307321
